Pyrimidine salvage in Ignavigranum ruoffiae CPL 242382-20

Genome GCF_023195815.2 (Bacilli); 8 of 11 orthologous groups present.

- Cdd, Cytidine deaminase (COG0295; EC 3.5.4.5): M0R79_RS06115 (WP_092571809.1, 134 aa)
  (1) cytidine + H2O + H(+) = uridine + NH4(+). (2) 2'-deoxycytidine + H2O + H(+) = 2'-deoxyuridine + NH4(+)
- Upp, Uracil phosphoribosyltransferase (COG0035; EC 2.4.2.9): M0R79_RS05895 (WP_092571890.1, 212 aa)
  UMP + diphosphate = 5-phospho-alpha-D-ribose 1-diphosphate + uracil
- PyrR, Uracil phosphoribosyltransferase (COG2065; EC 2.4.2.9): M0R79_RS05550 (WP_248416061.1, 176 aa)
  UMP + diphosphate = 5-phospho-alpha-D-ribose 1-diphosphate + uracil
- Udk, Uridine kinase (COG0572; EC 2.7.1.48): M0R79_RS05475 (WP_092569557.1, 206 aa)
  (1) uridine + ATP = UMP + ADP + H(+). (2) cytidine + ATP = CMP + ADP + H(+)
- DeoA, Thymidine phosphorylase (COG0213; EC 2.4.2.4): M0R79_RS01520 (WP_248416713.1, 434 aa)
  thymidine + phosphate = 2-deoxy-alpha-D-ribose 1-phosphate + thymine
- NrdB, Ribonucleotide reductase beta subunit (COG0208; EC 1.17.4.1): M0R79_RS01550 (WP_248416708.1, 329 aa)
  a 2'-deoxyribonucleoside 5'-diphosphate + [thioredoxin]-disulfide + H2O = a ribonucleoside 5'-diphosphate + [thioredoxin]-dithiol
- NrdA, Ribonucleotide reductase alpha subunit (COG0209; EC 1.17.4.1): M0R79_RS01545 (WP_248416709.1, 741 aa), M0R79_RS08680 (WP_248417038.1, 867 aa)
  a 2'-deoxyribonucleoside 5'-diphosphate + [thioredoxin]-disulfide + H2O = a ribonucleoside 5'-diphosphate + [thioredoxin]-dithiol
- Tdk, Thymidine kinase (COG1435; EC 2.7.1.21): M0R79_RS05915 (WP_248416019.1, 192 aa)
  thymidine + ATP = dTMP + ADP + H(+)
Not found in this genome: SsnA (COG0402), Udp (COG2820), URH1 (COG1957)
